Adnp2
Organism: Rattus norvegicus (translated from human by orthology)
Evidence: text mining, prediction, high-throughput screens or automatic expansion of pathway diagrams; not curated as such by hand
Identifier: A0A8I5ZJ89

Text-mined or predicted regulation:
Transcription factors without a cited paper, each regulates transcription of Adnp2: Egr1, Ets1, Fos, Foxa1, Gata3, Mitf, Tp53 [PAZAR, DoRothEA confidence D]; Jund, Usf2 [ENCODE-proximal]